DNA replication - Euhalothece natronophila
KEGG pathway enn03030
Organism: Euhalothece natronophila (Prokaryotes > Bacteria > Cyanobacteriota > Euhalothece)
Derived from the reference map by orthology, which does not show that the pathway is active here.
Only part of this genome's gene assignments is listed here.
Class: Genetic Information Processing > Replication and repair

A complex network of interacting proteins and enzymes is required for DNA replication. Generally, DNA replication follows a multistep enzymatic pathway. At the DNA replication fork, a DNA helicase (DnaB or MCM complex) precedes the DNA synthetic machinery and unwinds the duplex parental DNA in cooperation with the SSB or RPA. On the leading strand, replication occurs continuously in a 5 to 3 direction, whereas on the lagging strand, DNA replication occurs discontinuously by synthesis and joining of short Okazaki fragments. In prokaryotes, the leading strand replication apparatus consists of a DNA polymerase (pol III core), a sliding clamp (beta), and a clamp loader (gamma delta complex). The DNA primase (DnaG) is needed to form RNA primers. Normally, during replication of the lagging-strand DNA template, an RNA primer is removed either by an RNase H or by the 5 to 3 exonuclease activity of DNA pol I, and the DNA ligase joins the Okazaki fragments. In eukaryotes, three DNA polymerases (alpha, delta, and epsilon) have been identified. DNA primase forms a permanent complex with DNA polymerase alpha. PCNA and RFC function as a clamp and a clamp loader. FEN 1 and RNase H1 remove the RNA from the Okazaki fragments and DNA ligase I joins the DNA.

## Genes
ligA (FRE64_15405): NAD-dependent DNA ligase LigA [K01972; EC 6.5.1.2]
dnaB (FRE64_00475): replicative DNA helicase [K02314; EC 5.6.2.3]
FRE64_05510: DNA primase [K02316; EC 2.7.7.101]
polA (FRE64_07455): DNA polymerase I [K02335; EC 2.7.7.7]
FRE64_01865: DNA polymerase III subunit alpha [K02337; EC 2.7.7.7]
FRE64_14915: trans-splicing intein-formed DNA polymerase III subunit alpha C-terminal partner DnaE-C [K02337; EC 2.7.7.7]
FRE64_15530: DNA polymerase III subunit beta [K02338; EC 2.7.7.7]
holA (FRE64_03415): DNA polymerase III subunit delta [K02340; EC 2.7.7.7]
FRE64_00940: DNA polymerase III subunit delta' [K02341; EC 2.7.7.7]
dnaX (FRE64_01645): DNA polymerase III subunit gamma/tau [K02343; EC 2.7.7.7]
rnhA (FRE64_14230): ribonuclease HI [K03469; EC 3.1.26.4]
FRE64_02720: ribonuclease HII [K03470; EC 3.1.26.4]
